Organism: Desulforamulus putei DSM 12395. Proteins placed by automatic annotation (unreviewed entries).

Sub-pathway: phosphatidylglycerol from CDP-diacylglycerol
Step 1 of 2: CDP-diacylglycerol--glycerol-3-phosphate 1-phosphatidyltransferase (EC 2.7.8.5). Genes: SAMN02745133_00422 (A0A1M4TCG7)
  a CDP-1,2-diacyl-sn-glycerol + sn-glycerol 3-phosphate = a 1,2-diacyl-sn-glycero-3-phospho-(1'-sn-glycero-3'-phosphate) + CMP + H(+) [RHEA:12593]

Pathway: phosphatidylglycerol biosynthesis (phospholipid metabolism) in Desulforamulus putei DSM 12395.
